Pathway: Pentose and glucuronate interconversions - Rhodobacterales bacterium HKCCA1288
KEGG pathway rbx00040
Organism: Rhodobacterales bacterium HKCCA1288 (Prokaryotes > Bacteria > Alphaproteobacteria > unclassified Rhodobacterales)
The steps and any description are KEGG's general ones. This genome's genes are matched to them by orthology.
Class: Metabolism > Carbohydrate metabolism

Reactions
* UDP-glucose <=> UDP-glucuronate. UDP-glucose + H2O + 2 NAD+ <=> UDP-glucuronate + 2 NADH + 2 H+ (R00286, EC 1.1.1.22). Catalysed by UDPglucose 6-dehydrogenase: I3V23_08455.
* D-Xylulose <=> D-Xylulose 5-phosphate. ATP + D-Xylulose <=> ADP + D-Xylulose 5-phosphate (R01639, EC 2.7.1.17). Catalysed by xylulokinase: I3V23_02060, xylB (I3V23_07620).
* D-Glucose 1-phosphate => UDP-glucose. UTP + D-Glucose 1-phosphate <=> Diphosphate + UDP-glucose (R00289, EC 2.7.7.9). Catalysed by UTP--glucose-1-phosphate uridylyltransferase: galU (I3V23_09210).
* D-Glucuronate <=> D-Fructuronate (R01482, EC 5.3.1.12). Catalysed by glucuronate isomerase: uxaC (I3V23_05510).
* D-Fructuronate <=> D-Mannonate. D-Mannonate + NAD+ <=> D-Fructuronate + NADH + H+ (R02454, EC 1.1.1.57). Catalysed by fructuronate reductase: I3V23_05495.
* D-Galacturonate <=> D-Tagaturonate (R01983, EC 5.3.1.12). Catalysed by glucuronate isomerase: uxaC.
* D-Xylose => D-Xylonolactone. D-Xylose + NAD+ <=> D-Xylonolactone + NADH + H+ (R01429, EC 1.1.1.175). Catalysed by D-xylose 1-dehydrogenase: I3V23_02145.
* D-Xylonate <=> 2-Dehydro-3-deoxy-D-xylonate. D-Xylonate <=> 2-Dehydro-3-deoxy-D-xylonate + H2O (R02429, EC 4.2.1.82). Catalysed by xylonate dehydratase: I3V23_05405.
* 2,5-Dioxopentanoate => 2-Oxoglutarate. 2,5-Dioxopentanoate + NADP+ + H2O <=> 2-Oxoglutarate + NADPH + H+ (R00264, EC 1.2.1.26). Catalysed by 2,5-dioxopentanoate dehydrogenase: I3V23_02445.
* 2,5-Dioxopentanoate => 2-Oxoglutarate. 2,5-Dioxopentanoate + NAD+ + H2O <=> 2-Oxoglutarate + NADH + H+ (R11768, EC 1.2.1.-). Catalysed by alpha-ketoglutaric semialdehyde dehydrogenase: I3V23_00795.
* D-Xylose <=> D-Xylulose (R01432, EC 5.3.1.5). Catalysed by xylose isomerase: I3V23_02030.
* D-Xylulose <=> D-Lyxose (R01898, EC 5.3.1.15). Catalysed by D-lyxose ketol-isomerase: I3V23_00730.
* 5-Dehydro-4-deoxy-D-glucuronate <=> (4S)-4,6-Dihydroxy-2,5-dioxohexanoate (R04383, EC 5.3.1.17). Catalysed by 4-deoxy-L-threo-5-hexosulose-uronate ketol-isomerase: kduI (I3V23_05505).
* 2-Dehydro-3-deoxy-D-gluconate <=> (4S)-4,6-Dihydroxy-2,5-dioxohexanoate. 2-Dehydro-3-deoxy-D-gluconate + NAD+ <=> (4S)-4,6-Dihydroxy-2,5-dioxohexanoate + NADH + H+ (R01542, EC 1.1.1.127). Catalysed by 2-dehydro-3-deoxy-D-gluconate 5-dehydrogenase: kduD (I3V23_05500).
* D-Ribulose 5-phosphate <=> D-Xylulose 5-phosphate (R01529, EC 5.1.3.1). Catalysed by ribulose-phosphate 3-epimerase: I3V23_06935.
* D-Ribulose <=> D-Ribulose 5-phosphate. ATP + D-Ribulose <=> ADP + D-Ribulose 5-phosphate (R01526, EC 2.7.1.47). Catalysed by D-ribulokinase: I3V23_01160.
* D-Ribulose 1-phosphate <=> Glycerone phosphate + Glycolaldehyde (R12696, EC 4.1.2.17). Catalysed by L-fuculose-phosphate aldolase: I3V23_01145.
